Carbohydrate-active enzymes of one genome, by CAZy family (locus or protein name [GenBank protein]).
Glycoside Hydrolases (GH) in 44 proteins; GlycosylTransferases (GT) in 54 proteins; Polysaccharide Lyases (PL) in 2 proteins; Carbohydrate Esterases (CE) in 4 proteins; Carbohydrate-Binding Modules (CBM) in 7 proteins

GH3
  OZ428_09480 (NagZ) [WAT30555.1]
  OZ428_08685 (BglX) [WAT30403.1]
GH8
  OZ428_01680 (BcsZ) [WAT29082.1]
GH13
  OZ428_17735 (TreS) [WAT25828.1]
  OZ428_17935 [WAT25866.1]
  OZ428_15455 [WAT31677.1]
  OZ428_27630 (TreC) [WAT27700.1]
  OZ428_15460 (TreS) [WAT31678.1]
GH15
  OZ428_11810 [WAT30975.1]
GH17
  OZ428_10625 [WAT30779.1]
GH17+GT2
  OZ428_07975 [WAT30267.1]
GH19
  OZ428_22405 [WAT26719.1]
  OZ428_07510 [WAT30176.1]
  OZ428_07620 [WAT30197.1]
GH23
  OZ428_01060 [WAT28968.1]
  OZ428_25085 [WAT27225.1]
  OZ428_10050 [WAT30665.1]
  OZ428_27610 (MltF) [WAT27696.1]
  OZ428_12820 [WAT31175.1]
  OZ428_09415 [WAT30543.1]
GH23+CBM50+CBM50
  OZ428_14815 [WAT31555.1]
GH25
  OZ428_20020 [WAT26269.1]
GH33
  OZ428_27965 [WAT27757.1]
GH39
  OZ428_11470 [WAT30926.1]
GH50
  OZ428_08350 [WAT30340.1]
GH73
  OZ428_24265 (FlgJ) [WAT27069.1]
GH77
  OZ428_17930 (MalQ) [WAT25865.1]
GH102
  OZ428_30970 [WAT28319.1]
GH103
  OZ428_29485 (MltB) [WAT28039.1]
  OZ428_29450 [WAT28034.1]
GH104
  OZ428_20075 [WAT26278.1]
GH186
  OZ428_02465 [WAT31886.1]
  OZ428_07725 [WAT30217.1]
GHnc
  OZ428_19075 [WAT26087.1]
  OZ428_04800 [WAT29657.1]
  OZ428_12450 [WAT31101.1]
  OZ428_01280 [WAT29009.1]
  OZ428_34270 [WAT32129.1]
  OZ428_25860 (MltG) [WAT27371.1]
  OZ428_29480 [WAT28038.1]
GT2
  OZ428_17965 [WAT25872.1]
  OZ428_17100 (ArnC) [WAT25706.1]
  OZ428_11740 [WAT30964.1]
  OZ428_04940 [WAT29684.1]
  OZ428_11490 [WAT30929.1]
  OZ428_08215 [WAT30313.1]
  OZ428_09870 [WAT30630.1]
  OZ428_09875 [WAT30631.1]
  OZ428_00780 (PgaC) [WAT28917.1]
  OZ428_06245 (Alg8) [WAT29928.1]
  OZ428_23430 [WAT26910.1]
  OZ428_02805 [WAT29282.1]
  OZ428_14230 [WAT31443.1]
GT4
  OZ428_11475 [WAT30927.1]
  OZ428_14210 [WAT31439.1]
  OZ428_11715 [WAT30960.1]
  OZ428_03030 [WAT29326.1]
  OZ428_11460 [WAT30924.1]
  OZ428_03005 [WAT29321.1]
  OZ428_02960 [WAT29312.1]
  OZ428_14245 [WAT31446.1]
  OZ428_11725 [WAT30961.1]
  OZ428_28235 [WAT32031.1]
  OZ428_14220 [WAT31441.1]
  OZ428_11710 [WAT30959.1]
  OZ428_11465 [WAT30925.1]
GT4+GT2
  OZ428_23420 (fragment) [WAT26908.1]
GT5
  OZ428_17920 (GlgA) [WAT25863.1]
GT9
  OZ428_02950 (WaaF) [WAT29310.1]
  OZ428_02955 (WaaC) [WAT29311.1]
GT19
  OZ428_08090 (LpxB) [WAT30289.1]
GT28
  OZ428_06045 (MurG) [WAT29888.1]
GT30
  OZ428_03095 (WaaA) [WAT29338.1]
GT35
  OZ428_02335 [WAT29191.1]
GT41
  OZ428_23335 [WAT26891.1]
GT51
  OZ428_03800 (PbpC) [WAT29474.1]
  OZ428_28570 (MrcB) [WAT27871.1]
  OZ428_33150 (PbpC) [WAT28730.1]
  OZ428_02665 [WAT29255.1]
  OZ428_31300 (MtgA) [WAT28382.1]
GT73
  OZ428_22200 [WAT26682.1]
GT83
  OZ428_17115 (ArnT) [WAT25709.1]
  OZ428_21750 (ArnT) [WAT26595.1]
GT104
  OZ428_10170 (EarP) [WAT30689.1]
GT119
  OZ428_06040 (FtsW) [WAT31904.1]
  OZ428_29490 (RodA) [WAT32043.1]
GTnc
  OZ428_15385 [WAT31663.1]
  OZ428_23435 [WAT26911.1]
  OZ428_03020 [WAT29324.1]
  OZ428_16220 [WAT31826.1]
GTnc+GT2
  OZ428_23410 [WAT26906.1]
PL5
  OZ428_06215 [WAT29922.1]
PL7
  OZ428_30900 [WAT28305.1]
CE4
  OZ428_23810 (PuuE) [WAT26982.1]
CE4+GH153
  OZ428_00775 (PgaB) [WAT28916.1]
CE9
  OZ428_27570 (NagA) [WAT27689.1]
CE11
  OZ428_06075 (LpxC) [WAT29894.1]
CBM48+GH13
  OZ428_17945 (GlgX) [WAT25868.1]
  OZ428_17925 (TreZ) [WAT25864.1]
  OZ428_15465 (GlgB) [WAT31679.1]
CBM50
  OZ428_01520 (LysM) [WAT29053.1]
  OZ428_03230 [WAT29364.1]
  OZ428_08175 [WAT30305.1]

The entry described above is Pseudomonas sp. GXZC.